A KEGG organism pathway
Organism: Devosia sp. H5989 (Prokaryotes > Bacteria > Alphaproteobacteria > Devosia)
The steps and any description are KEGG's general ones. This genome's genes are matched to them by orthology.

Reactions:
L-Aspartate => 4-Phospho-L-aspartate. ATP + L-Aspartate <=> ADP + 4-Phospho-L-aspartate (R00480, EC 2.7.2.4). Catalysed by aspartate kinase: XM25_15525, XM25_02190.
Sulfate => Adenylyl sulfate. ATP + Sulfate <=> Diphosphate + Adenylyl sulfate (R00529, EC 2.7.7.4). Catalysed by bifunctional enzyme CysN/CysC: bifunctional enzyme CysN/CysC (XM25_07585); sulfate adenylyltransferase subunit 2: XM25_07590.
Pyruvate + L-Aspartate 4-semialdehyde => (2S,4S)-4-Hydroxy-2,3,4,5-tetrahydrodipicolinate. L-Aspartate 4-semialdehyde + Pyruvate <=> (2S,4S)-4-Hydroxy-2,3,4,5-tetrahydrodipicolinate + H2O (R10147, EC 4.3.3.7). Catalysed by 4-hydroxy-tetrahydrodipicolinate synthase: XM25_15805, XM25_08790, XM25_02110, XM25_02365, XM25_05450, XM25_13620.
(2S,4S)-4-Hydroxy-2,3,4,5-tetrahydrodipicolinate => 2,3,4,5-Tetrahydrodipicolinate. 2,3,4,5-Tetrahydrodipicolinate + NAD+ + H2O <=> (2S,4S)-4-Hydroxy-2,3,4,5-tetrahydrodipicolinate + NADH + H+ (R04198, EC 1.17.1.8). Catalysed by 4-hydroxy-tetrahydrodipicolinate reductase: XM25_17745.
(2S,4S)-4-Hydroxy-2,3,4,5-tetrahydrodipicolinate => 2,3,4,5-Tetrahydrodipicolinate. 2,3,4,5-Tetrahydrodipicolinate + NADP+ + H2O <=> (2S,4S)-4-Hydroxy-2,3,4,5-tetrahydrodipicolinate + NADPH + H+ (R04199, EC 1.17.1.8). Catalysed by 4-hydroxy-tetrahydrodipicolinate reductase: XM25_17745.

Other genes on the map:
XM25_17395: Aspartate-semialdehyde dehydrogenase [K00133; EC 1.2.1.11]

This pathway is Monobactam biosynthesis - Devosia sp. H5989.
KEGG pathway deq00261
Class: Metabolism > Biosynthesis of other secondary metabolites

Monobactams are beta-lactam antibiotics containing a monocyclic beta-lactam nucleus, which is structurally different from penicillin and cephalosporin core structures with another fused ring. This diagram shows biosynthesis of nocardicin A, a naturally occurring monobactam, via the pentapeptide formed by condensation of L-4-hydroxyphenylglycine (L-pHPG), L-arginine and L-serine. Other naturally occurring monobactams are also shown but the biosynthetic pathway is not yet fully characterized. Sulfazecin and other 3-aminomonobactamic acid derivatives are derived from serine or threonine, and tabtoxinine-beta-lactam is a phytotoxin. Aztreonam, a synthetic monobactam originally isolated as SQ 26,180 from Chromobacterium violaceum, is the first clinically used monobactam.
